MapMan bin: Phytohormone action > auxin > conjugation and degradation > indole-3-acetic acid-amido synthetase
Species: Miscanthus sinensis
Database: MapMan bin assignment (PLAZA 5.0)
Identifier: 11.2.3.1
Parent bin: Phytohormone action > auxin > conjugation and degradation

Genes assigned to this bin (8):
- Misin02G299400
- MisinT336200
- Misin04G341900
- Misin05G295700
- Misin03G294100
- Misin05G296600
- Misin01G314000
- Misin16G191000
